KDO(2)-lipid A biosynthesis in Kangiella spongicola

Class: Glycolipid biosynthesis. Proteins placed by automatic annotation (unreviewed entries).

Other members. Genes: acpP (DL796_10430, A0A318D1P8)
